Pathway: Phosphotransferase system (PTS) - Gardnerella swidsinskii
KEGG pathway gsw02060
Organism: Gardnerella swidsinskii (Prokaryotes > Bacteria > Actinomycetota > Gardnerella)
Derived from the reference map by orthology, which does not show that the pathway is active here.
Class: Environmental Information Processing > Membrane transport

The phosphoenolpyruvate (PEP)-dependent phosphotransferase system (PTS) is a major mechanism used by bacteria for uptake of carbohydrates, particularly hexoses, hexitols, and disaccharides, where the source of energy is from PEP. The PTS consists of two general components, enzyme I (EI) and histidine phosphocarrier protein (HPr), and of membrane-bound sugar specific permeases (enzymes II). Each enzyme II (EII) complex consists of one or two hydrophobic integral membrane domains (domains C and D) and two hydrophilic domains (domains A and B). EII complexes may exist as distinct proteins or as a single multidomain protein. The PTS catalyzes the uptake of carbohydrates and their conversion into their respective phosphoesters during transport. There are four successive phosphoryl transfers in the PTS. Initial autophosphorylation of EI, using PEP as a substrate, is followed by transfer of the phosphoryl group from EI to HPr. EIIA catalyzes the self-phosphoryl transfer from HPr after which the phosphoryl group is transferred to histidine or cysteine residues of EIIB. The sugar is transported through the membrane-bound EIIC and is phosphorylated by the appropriate sugar-specific EIIB.

[Interactions and regulation (reference wiring, genes placed by orthology)]
* ptsP activates K9E37_02755 [ptsH] by phosphorylation.
* K9E37_02755 [ptsH] activates the complex of K9E37_02735 [ulaA]/K9E37_06295 [ulaA] + K9E37_02745 [ulaC] + K9E37_02740 [ulaB] by phosphorylation.
* The complex of K9E37_02735 [ulaA]/K9E37_06295 [ulaA] + K9E37_02745 [ulaC] + K9E37_02740 [ulaB] is linked to L-Ascorbate 6-phosphate (relation type not given).
* Ascorbate is linked to the complex of K9E37_02735 [ulaA]/K9E37_06295 [ulaA] + K9E37_02745 [ulaC] + K9E37_02740 [ulaB] (relation type not given).

[Genes]
* ptsP (K9E37_02750): phosphoenolpyruvate--protein phosphotransferase [K08483; EC 2.7.3.9]
* K9E37_02755: HPr family phosphocarrier protein [K02784]
* K9E37_02745: PTS sugar transporter subunit IIA [K02821; EC 2.7.1.194]
* K9E37_02740: PTS sugar transporter subunit IIB [K02822; EC 2.7.1.194]
* K9E37_02735: PTS ascorbate transporter subunit IIC [K03475]
* K9E37_06295: PTS ascorbate transporter subunit IIC [K03475]
